A KEGG organism pathway
Organism: Reinekea forsetii (Prokaryotes > Bacteria > other Gammaproteobacteria > Reinekea)
Derived from the reference map by orthology, which does not show that the pathway is active here.

Reaction sequence 1:
1) L-Aspartate => 4-Phospho-L-aspartate. ATP + L-Aspartate <=> ADP + 4-Phospho-L-aspartate (R00480, EC 2.7.2.4). Catalysed by aspartate kinase: REIFOR_03239, REIFOR_03249, REIFOR_00974.
2) 4-Phospho-L-aspartate => L-Aspartate 4-semialdehyde. L-Aspartate 4-semialdehyde + Orthophosphate + NADP+ <=> 4-Phospho-L-aspartate + NADPH + H+ (R02291, EC 1.2.1.11). Catalysed by aspartate-semialdehyde dehydrogenase: REIFOR_01991.
3) L-Aspartate 4-semialdehyde => (2S,4S)-4-Hydroxy-2,3,4,5-tetrahydrodipicolinate. L-Aspartate 4-semialdehyde + Pyruvate <=> (2S,4S)-4-Hydroxy-2,3,4,5-tetrahydrodipicolinate + H2O (R10147, EC 4.3.3.7). Catalysed by 4-hydroxy-tetrahydrodipicolinate synthase: REIFOR_01038.
4) (2S,4S)-4-Hydroxy-2,3,4,5-tetrahydrodipicolinate => 2,3,4,5-Tetrahydrodipicolinate. 2,3,4,5-Tetrahydrodipicolinate + NAD+ + H2O <=> (2S,4S)-4-Hydroxy-2,3,4,5-tetrahydrodipicolinate + NADH + H+ (R04198, EC 1.17.1.8). Catalysed by 4-hydroxy-tetrahydrodipicolinate reductase: REIFOR_02892. Alternatively: 2,3,4,5-Tetrahydrodipicolinate + NADP+ + H2O <=> (2S,4S)-4-Hydroxy-2,3,4,5-tetrahydrodipicolinate + NADPH + H+ (R04199, EC 1.17.1.8). Catalysed by 4-hydroxy-tetrahydrodipicolinate reductase: REIFOR_02892.
5) 2,3,4,5-Tetrahydrodipicolinate => N-Succinyl-2-L-amino-6-oxoheptanedioate. Succinyl-CoA + 2,3,4,5-Tetrahydrodipicolinate + H2O <=> CoA + N-Succinyl-2-L-amino-6-oxoheptanedioate (R04365, EC 2.3.1.117). Catalysed by 2,3,4,5-tetrahydropyridine-2,6-dicarboxylate N-succinyltransferase: REIFOR_00930.
6) N-Succinyl-2-L-amino-6-oxoheptanedioate <=> N-Succinyl-LL-2,6-diaminoheptanedioate. N-Succinyl-LL-2,6-diaminoheptanedioate + 2-Oxoglutarate <=> N-Succinyl-2-L-amino-6-oxoheptanedioate + L-Glutamate (R04475, EC 2.6.1.17). Catalysed by N-succinyldiaminopimelate aminotransferase: REIFOR_00932.
7) N-Succinyl-LL-2,6-diaminoheptanedioate => LL-2,6-Diaminoheptanedioate. N-Succinyl-LL-2,6-diaminoheptanedioate + H2O <=> Succinate + LL-2,6-Diaminoheptanedioate (R02734, EC 3.5.1.18). Catalysed by succinyl-diaminopimelate desuccinylase: dapE (REIFOR_01223).
8) LL-2,6-Diaminoheptanedioate <=> meso-2,6-Diaminoheptanedioate (R02735, EC 5.1.1.7). Catalysed by diaminopimelate epimerase: dapF (REIFOR_00170).
9) meso-2,6-Diaminoheptanedioate => L-Lysine. meso-2,6-Diaminoheptanedioate <=> L-Lysine + CO2 (R00451, EC 4.1.1.20). Catalysed by diaminopimelate decarboxylase: lysA (REIFOR_00171).

Further reactions:
  meso-2,6-Diaminoheptanedioate => UDP-N-acetylmuramoyl-L-alanyl-gamma-D-glutamyl-meso-2,6-diaminopimelate. ATP + UDP-N-acetylmuramoyl-L-alanyl-D-glutamate + meso-2,6-Diaminoheptanedioate <=> ADP + Orthophosphate + UDP-N-acetylmuramoyl-L-alanyl-gamma-D-glutamyl-meso-2,6-diaminopimelate (R02788, EC 6.3.2.13). Catalysed by UDP-N-acetylmuramoyl-L-alanyl-D-glutamate--2,6-diaminopimelate ligase: REIFOR_02676.
  UDP-N-acetylmuramoyl-L-alanyl-gamma-D-glutamyl-meso-2,6-diaminopimelate => UDP-N-acetylmuramoyl-L-alanyl-D-glutamyl-6-carboxy-L-lysyl-D-alanyl-D-alanine. ATP + UDP-N-acetylmuramoyl-L-alanyl-gamma-D-glutamyl-meso-2,6-diaminopimelate + D-Alanyl-D-alanine <=> ADP + Orthophosphate + UDP-N-acetylmuramoyl-L-alanyl-D-glutamyl-6-carboxy-L-lysyl-D-alanyl-D-alanine (R04617, EC 6.3.2.10). Catalysed by UDP-N-acetylmuramoyl-tripeptide--D-alanyl-D-alanine ligase: REIFOR_02675.
  L-Homoserine <=> L-Aspartate 4-semialdehyde. L-Homoserine + NAD+ <=> L-Aspartate 4-semialdehyde + NADH + H+ (R01773, EC 1.1.1.3). Catalysed by homoserine dehydrogenase: REIFOR_02201.
  L-Homoserine <=> L-Aspartate 4-semialdehyde. L-Homoserine + NADP+ <=> L-Aspartate 4-semialdehyde + NADPH + H+ (R01775, EC 1.1.1.3). Catalysed by homoserine dehydrogenase: REIFOR_02201.

This pathway is Lysine biosynthesis - Reinekea forsetii.
KEGG pathway rfo00300
Class: Metabolism > Amino acid metabolism

Modules complete in this genome:
  Lysine biosynthesis, succinyl-DAP pathway, aspartate => lysine (M00016)
